Organism: [Anoxybacillus] calidus. Proteins placed by automatic annotation (unreviewed entries).

Other members. Genes: HNQ85_003115 (A0A7V9Z2J0)

Pathway: butanoate metabolism (lipid metabolism) in [Anoxybacillus] calidus.
